One subsystem of AGORA2 Dorea longicatena ERR1204063, a genome-scale metabolic model of Dorea longicatena ERR1204063, version 2.01: 4 reactions and 3 genes.

1. N-acetylglutamate synthase, EC 2.3.1.1
   Acetyl-CoA + L-glutamate -> N-acetyl-L-glutamate(2-) + CoA + H+  (cytosol)
   Genes: ERR1204063.contigs.RAST.CDS.834

2. N-acetyl-g-glutamyl-phosphate reductase, EC 1.2.1.38
   2-acetamido-5-oxopentanoate + NADP+ + phosphate <-> N-acetyl-L-gamma-glutamyl phosphate(3-) + H+ + NADPH  (cytosol)
   Genes: ERR1204063.contigs.RAST.CDS.836

3. L-Glutamate 5-Semialdehyde Dehydratase (Spontaneous)
   L-Glutamate 5-semialdehyde -> 1-Pyrroline-5-carboxylate + H2O + H+  (cytosol)

4. ornithine carbamoyltransferase, EC 2.1.3.3
   Carbamoyl phosphate + Ornithine <-> L-citrulline + H+ + phosphate  (cytosol)
   Genes: ERR1204063.contigs.RAST.CDS.396

Genes: ERR1204063.contigs.RAST.CDS.834, ERR1204063.contigs.RAST.CDS.836, ERR1204063.contigs.RAST.CDS.396

Subsystem: Urea cycle